Amino sugar and nucleotide sugar metabolism in Borrelia recurrentis (strain A1)
Subsystem of Path2Models BMID000000140301, a genome-scale metabolic model of Borrelia recurrentis (strain A1). It holds 19 reactions and 25 genes.
The model assigns no subsystems; reactions are grouped by the KEGG pathway of their KEGG reaction, so a group may be only a fragment of its pathway. Arrows are two-way because the pipeline did not curate directions.

reaction | equation | compartment | EC | gene rule | PMID
D-mannose 6-phosphate 1,6-phosphomutase | alpha-D-mannose 1-phosphate(2-) <-> D-mannopyranose 6-phosphate(2-) | intracellular | 5.4.2.8 | BRE_846 or MetaCyc_GJIA_846_MONOMER | -
D-mannose-6-phosphate aldose-ketose-isomerase | beta-D-fructofuranose 6-phosphate(2-) <-> D-mannopyranose 6-phosphate(2-) | intracellular | 5.3.1.8 | BRE_405 or MetaCyc_GJIA_405_MONOMER | -
N-Acetyl-D-glucosamine-6-phosphate amidohydrolase | H2O + N-acetyl-D-glucosamine 6-phosphate <-> acetate + 2-ammonio-2-deoxy-D-glucopyranose 6-phosphate(1-) | intracellular | 3.5.1.25 | BRE_151 or MetaCyc_GJIA_151_MONOMER | -
D-glucosamine-6-phosphate aminohydrolase (ketol isomerizing) | H2O + 2-ammonio-2-deoxy-D-glucopyranose 6-phosphate(1-) <-> NH4(+) + beta-D-fructofuranose 6-phosphate(2-) | intracellular | 3.5.99.6 | BRE_152 or MetaCyc_GJIA_152_MONOMER | -
alpha-D-Glucose 6-phosphate ketol-isomerase | beta-D-fructofuranose 6-phosphate(2-) <-> alpha-D-glucose 6-phosphate(2-) | intracellular | 5.3.1.9 | BRE_736 or MetaCyc_GJIA_736_MONOMER | -
Protein-N(pai)-phosphohistidine:sugar N(pai)-phosphotransferase | 2 H(+) + alpha-D-glucose 6-phosphate(2-) + Protein histidine <-> D-glucopyranose + Protein N(pi)-phospho-L-histidine | intracellular | 2.7.1.69 | BRE_564 or BRE_6010 or BRE_651 | -
Protein-N(pai)-phosphohistidine:sugar N(pai)-phosphotransferase | 2 H(+) + N-acetyl-beta-muramate 6-phosphate + Protein histidine <-> N-acetylmuramate + Protein N(pi)-phospho-L-histidine | intracellular | 2.7.1.69 | BRE_564 | -
Protein-N(pai)-phosphohistidine:sugar N(pai)-phosphotransferase | 2 H(+) + N-acetyl-D-glucosamine 6-phosphate + Protein histidine <-> N-acetyl-D-glucosamine + Protein N(pi)-phospho-L-histidine | intracellular | 2.7.1.69 | BRE_836 | -
chitobiose N-acetylglucosaminohydrolase | N,N'-diacetylchitobiose + H2O <-> 2 N-acetyl-D-glucosamine | intracellular | 3.2.1.52 | BRE_626 or MetaCyc_GJIA_7_MONOMER | -
alpha-D-Glucose 1-phosphate 1,6-phosphomutase | alpha-D-glucose 6-phosphate(2-) <-> alpha-D-glucose 1-phosphate(2-) | intracellular | 5.4.2.10, 5.4.2.2, 5.4.2.5, 5.4.2.6, 5.4.2.8 | MetaCyc_GJIA_9_MONOMER | -
UTP:alpha-D-glucose-1-phosphate uridylyltransferase | H(+) + diphosphate(3-) + UDP-D-glucose(2-) <-> H(+) + UTP (3-) + alpha-D-glucose 1-phosphate(2-) | intracellular | 2.7.7.9 | BRE_206 or MetaCyc_GJIA_206_MONOMER | -
L-glutamine:D-fructose-6-phosphate isomerase (deaminating) | L-glutamine zwitterion + beta-D-fructofuranose 6-phosphate(2-) <-> 2-ammonio-2-deoxy-D-glucopyranose 6-phosphate(1-) + L-glutamate | intracellular | 2.6.1.16 | BRE_152 | -
acetyl-CoA:D-glucosamine-6-phosphate N-acetyltransferase | H(+) + CoA + N-acetyl-D-glucosamine 6-phosphate <-> acetyl-CoA(4-) + 2-ammonio-2-deoxy-D-glucopyranose 6-phosphate(1-) | intracellular | 2.3.1.4 | BRE_151 | -
Phosphoenolpyruvate:UDP-N-acetyl-D-glucosamine 1-carboxyvinyl-transferase | UDP-N-acetyl-alpha-D-glucosamine(2-) + phosphoenolpyruvate <-> UDP-N-acetyl-3-O-(1-carboxylatovinyl)-alpha-D-glucosamine + phosphate | intracellular | 2.5.1.7 | BRE_479 or MetaCyc_GJIA_479_MONOMER | -
UDP-N-acetylmuramate:NADP+ oxidoreductase | H(+) + NADH(2-) + UDP-N-acetyl-3-O-(1-carboxylatovinyl)-alpha-D-glucosamine <-> UDP-N-acetyl-alpha-D-muramate + NAD(+) | intracellular | 1.1.1.158 | BRE_602 | -
UDP-N-acetylmuramate:NADP+ oxidoreductase | H(+) + UDP-N-acetyl-3-O-(1-carboxylatovinyl)-alpha-D-glucosamine + NADPH <-> NADP(+) + UDP-N-acetyl-alpha-D-muramate | intracellular | 1.1.1.158 | BRE_602 or MetaCyc_GJIA_602_MONOMER | -
N-Acetyl-D-glucosamine 6-phosphate 2-epimerase | N-acetyl-D-glucosamine 6-phosphate <-> N-acetyl-D-mannosamine-6-phosphate | intracellular | 5.1.3.9 | BRE_650 or MetaCyc_GJIA_650_MONOMER | -
ATP:N-acyl-D-mannosamine 6-phosphotransferase | H(+) + N-acetyl-D-mannosamine-6-phosphate + ADP <-> ATP + N-acetyl-alpha-D-mannosamine | intracellular | 2.7.1.59, 2.7.1.60 | - | -
GTP:alpha-D-mannose-1-phosphate guanylyltransferase | H(+) + GTP + alpha-D-mannose 1-phosphate(2-) <-> diphosphate(3-) + GDP-alpha-D-mannose | intracellular | 2.7.7.13 | - | -